Pathway: Nitrogen metabolism - Aquidulcibacter paucihalophilus
KEGG pathway apah00910
Organism: Aquidulcibacter paucihalophilus (Prokaryotes > Bacteria > Alphaproteobacteria > Aquidulcibacter)
Genes are placed on KEGG's reference pathway by orthology. The organism may not use every step.
Class: Metabolism > Energy metabolism

[Reactions]
* Ammonia => L-Glutamine. ATP + L-Glutamate + Ammonia <=> ADP + Orthophosphate + L-Glutamine (R00253, EC 6.3.1.2). Catalysed by glutamine synthetase: glnA (KB221_09365).
* L-Glutamate <=> Ammonia. L-Glutamate + NAD+ + H2O <=> 2-Oxoglutarate + Ammonia + NADH + H+ (R00243, EC 1.4.1.2). Catalysed by glutamate dehydrogenase: KB221_01095.
* L-Glutamate <=> Ammonia. L-Glutamate + NADP+ + H2O <=> 2-Oxoglutarate + Ammonia + NADPH + H+ (R00248, EC 1.4.1.13, 1.4.1.4). Catalysed by glutamate dehydrogenase (NADP+): gdhA (KB221_07045); glutamate synthase (NADPH) large chain: gltB (KB221_07125); glutamate synthase (NADPH) small chain: KB221_07120.
* L-Glutamine => L-Glutamate. 2 L-Glutamate + NADP+ <=> L-Glutamine + 2-Oxoglutarate + NADPH + H+ (R00114, EC 1.4.1.13). Catalysed by glutamate synthase (NADPH) large chain: gltB; glutamate synthase (NADPH) small chain: KB221_07120.
* CO2 => HCO3-. HCO3- + H+ <=> CO2 + H2O (R10092, EC 4.2.1.1). Catalysed by carbonic anhydrase: KB221_03765, KB221_13605, KB221_14545.
* 2-Nitropropane => Nitrite. Ethylnitronate + Oxygen + Reduced FMN <=> Acetaldehyde + Nitrite + FMN + H2O (R00025, EC 1.13.12.16). Catalysed by nitronate monooxygenase: KB221_05695.
